# mRNA surveillance pathway - Pestalotiopsis fici
KEGG pathway pfy03015
Organism: Pestalotiopsis fici (Eukaryotes > Fungi > Ascomycetes > Sordariomycetes)
Projected from a reference pathway through KEGG orthologs, so not all of it need apply to this organism.
Class: Genetic Information Processing > Translation

## Interactions and regulation (reference wiring, genes placed by orthology)
  PFICI_07748 [NCBP1] binds PFICI_08021 [NCBP2] and PFICI_06888 [UPF1].
  PFICI_04198 [CLP1] binds PFICI_15021 [PCF11].
  The complex of PFICI_14586 [FIP1L1] + PFICI_09419 [CPSF3] + PFICI_03166 [CPSF2] + PFICI_06955 [CPSF1] + PFICI_07016 [CPSF4] binds the complex of PFICI_11495 [PFS2] + PFICI_05345 [WDR82] + PFICI_06403 [MPE1] + PFICI_03800 [PPP1C]/PFICI_13278 [PPP1C] + PFICI_13687 [SSU72].
  PFICI_01438 [NXF] binds PFICI_12076 [NXT1_2].
  PFICI_01180 [SYMPK] binds the complex of PFICI_00893 [CSTF2] + PFICI_03838 [CSTF3].
  PFICI_13354 [MSI] binds PFICI_09941 [PABPC].
  PFICI_11784 [ETF1] binds the complex of PFICI_06888 [UPF1] + PFICI_05018 [UPF2] + PFICI_03387 [UPF3].
  The complex of PFICI_06888 [UPF1] + PFICI_05018 [UPF2] + PFICI_03387 [UPF3] binds PFICI_14310 [ERF3].
  PFICI_14310 [ERF3] binds PFICI_09941 [PABPC].
  PFICI_10136 [HBS1] binds PFICI_12767 [PELO].

## Genes
  PFICI_07748: hypothetical protein [K12882]
  PFICI_08021: hypothetical protein [K12883]
  PFICI_03387: hypothetical protein [K14328]
  PFICI_07165: RNA-binding protein C23A1.09 [K12876]
  PFICI_00670: Protein mago nashi [K12877]
  PFICI_11578: ATP-dependent RNA helicase FAL1 [K13025; EC 5.6.2.7]
  PFICI_12990: hypothetical protein [K14324]
  PFICI_10462: hypothetical protein [K14325]
  PFICI_01357: hypothetical protein [K12881]
  PFICI_09430: hypothetical protein [K12881]
  PFICI_07278: ATP-dependent RNA helicase dbp-5 [K18655; EC 5.6.2.7]
  PFICI_09461: hypothetical protein [K18723]
  PFICI_01438: hypothetical protein [K14284]
  PFICI_12076: hypothetical protein [K14285]
  PFICI_10550: ATP-dependent RNA helicase SUB2 [K12812; EC 5.6.2.7]
  PFICI_01852: hypothetical protein [K14294]
  PFICI_01398: hypothetical protein [K13171]
  PFICI_13981: mRNA cap guanine-N7 methyltransferase [K00565; EC 2.1.1.56]
  PFICI_13127: hypothetical protein [K14396]
  PFICI_07545: Cleavage and polyadenylation specificity factor subunit 5 [K14397]
  PFICI_13003: hypothetical protein [K14376; EC 2.7.7.19]
  PFICI_04198: hypothetical protein [K14399; EC 2.7.1.78]
  PFICI_15021: hypothetical protein [K14400]
  PFICI_06955: Protein cft-1 [K14401]
  PFICI_03166: hypothetical protein [K14402]
  PFICI_09419: Endoribonuclease YSH1 [K14403; EC 3.1.27.-]
  PFICI_07016: hypothetical protein [K14404]
  PFICI_14586: hypothetical protein [K14405]
  PFICI_06403: hypothetical protein [K15541]
  PFICI_11495: Polyadenylation factor subunit 2 [K15542]
  PFICI_05345: hypothetical protein [K14962]
  PFICI_03800: Serine/threonine-protein phosphatase PP1 [K06269; EC 3.1.3.16]
  PFICI_13278: hypothetical protein [K06269; EC 3.1.3.16]
  PFICI_13687: RNA polymerase II subunit A C-terminal domain phosphatase SSU72 [K15544; EC 3.1.3.16]
  PFICI_00893: hypothetical protein [K14407]
  PFICI_03838: hypothetical protein [K14408]
  PFICI_01180: hypothetical protein [K06100]
  PFICI_13354: hypothetical protein [K14411]
  PFICI_09941: Polyadenylate-binding protein [K13126]
  PFICI_11784: Eukaryotic peptide chain release factor subunit 1 [K03265]
  PFICI_14310: hypothetical protein [K03267]
  PFICI_06888: Regulator of nonsense transcripts 1 [K14326; EC 5.6.2.5, 5.6.2.3]
  PFICI_05018: hypothetical protein [K14327]
  PFICI_05675: Serine/threonine-protein phosphatase PP2A catalytic subunit [K04382; EC 3.1.3.16]
  PFICI_12948: hypothetical protein [K03456]
  PFICI_00621: Protein phosphatase PP2A regulatory subunit B [K04354]
  PFICI_07825: hypothetical protein [K11584]
  PFICI_10136: hypothetical protein [K14416]
  PFICI_12767: hypothetical protein [K06965]
